TAGLN3
Organism: Homo sapiens

Predicted complexes listed under this subunit:
TAGLN2, TAGLN3 [hu.MAP3]
PMM2, TAGLN3 [Havugimana2012]
FABP7, TALDO1, FABP5, TAGLN3 [hu.MAP]